Chloroalkane and chloroalkene degradation - Listeria seeligeri
KEGG pathway lsg00625
Organism: Listeria seeligeri (Prokaryotes > Bacteria > Bacilli > Listeria)
Genes are placed on KEGG's reference pathway by orthology. The organism may not use every step.
Class: Metabolism > Xenobiotics biodegradation and metabolism

[Reactions]
- trans-3-Chloro-2-propene-1-ol => trans-3-Chloroallyl aldehyde. trans-3-Chloro-2-propene-1-ol + NAD+ <=> trans-3-Chloroallyl aldehyde + NADH + H+ (R05233, EC 1.1.1.1). Catalysed by acetaldehyde dehydrogenase / alcohol dehydrogenase: lse_1555.
- cis-3-Chloro-2-propene-1-ol => cis-3-Chloroallyl aldehyde. cis-3-Chloro-2-propene-1-ol + NAD+ <=> cis-3-Chloroallyl aldehyde + NADH + H+ (R05234, EC 1.1.1.1). Catalysed by acetaldehyde dehydrogenase / alcohol dehydrogenase: lse_1555.
